Pyruvate metabolism - Secundilactobacillus paracollinoides
KEGG pathway lpd00620
Organism: Secundilactobacillus paracollinoides (Prokaryotes > Bacteria > Bacilli > Secundilactobacillus)
Genes are placed on KEGG's reference pathway by orthology. The organism may not use every step.
Class: Metabolism > Carbohydrate metabolism

Pyruvate oxidation, pyruvate => acetyl-CoA (module M00307, complete in this genome)
(1) Pyruvate + Thiamin diphosphate => 2-(alpha-Hydroxyethyl)thiamine diphosphate. Pyruvate + Thiamin diphosphate <=> 2-(alpha-Hydroxyethyl)thiamine diphosphate + CO2 (R00014, EC 1.2.4.1). Catalysed by pyruvate dehydrogenase E1 component subunit alpha: AYR62_04615; pyruvate dehydrogenase E1 component subunit beta: AYR62_04620.
(2) 2-(alpha-Hydroxyethyl)thiamine diphosphate + Enzyme N6-(lipoyl)lysine <=> [Dihydrolipoyllysine-residue acetyltransferase] S-acetyldihydrolipoyllysine + Thiamin diphosphate (R03270, EC 1.2.4.1). Catalysed by pyruvate dehydrogenase E1 component subunit alpha: AYR62_04615; pyruvate dehydrogenase E1 component subunit beta: AYR62_04620.
(3) [Dihydrolipoyllysine-residue acetyltransferase] S-acetyldihydrolipoyllysine <=> Acetyl-CoA + Enzyme N6-(dihydrolipoyl)lysine. Acetyl-CoA + Enzyme N6-(dihydrolipoyl)lysine <=> CoA + [Dihydrolipoyllysine-residue acetyltransferase] S-acetyldihydrolipoyllysine (R02569, EC 2.3.1.12). Catalysed by pyruvate dehydrogenase E2 component (dihydrolipoyllysine-residue acetyltransferase): AYR62_04625.
  Alternative to steps 1-3: Pyruvate => Acetyl-CoA. Pyruvate + CoA + NAD+ <=> Acetyl-CoA + CO2 + NADH + H+ (R00209, EC 1.2.1.104). Catalysed by pyruvate dehydrogenase E1 component subunit alpha: AYR62_04615; pyruvate dehydrogenase E1 component subunit beta: AYR62_04620; dihydrolipoyl dehydrogenase: AYR62_04630; pyruvate dehydrogenase E2 component (dihydrolipoyllysine-residue acetyltransferase): AYR62_04625.
(4) Enzyme N6-(dihydrolipoyl)lysine <=> Enzyme N6-(lipoyl)lysine. Enzyme N6-(dihydrolipoyl)lysine + NAD+ <=> Enzyme N6-(lipoyl)lysine + NADH + H+ (R07618, EC 1.8.1.4). Catalysed by dihydrolipoyl dehydrogenase: AYR62_04630.

Phosphate acetyltransferase-acetate kinase pathway, acetyl-CoA => acetate (module M00579, complete in this genome)
(1) Acetyl-CoA <=> Acetyl phosphate. Acetyl-CoA + Orthophosphate <=> CoA + Acetyl phosphate (R00230, EC 2.3.1.8). Catalysed by phosphate acetyltransferase: AYR62_03495.
(2) Acetyl phosphate <=> Acetate. ATP + Acetate <=> ADP + Acetyl phosphate (R00315, EC 2.7.2.1). Catalysed by acetate kinase: AYR62_10155, AYR62_10460, AYR62_10950, AYR62_07650.

Further reactions
  Pyruvate <=> Phosphoenolpyruvate. ATP + Pyruvate + Orthophosphate <=> AMP + Phosphoenolpyruvate + Diphosphate (R00206, EC 2.7.9.1). Catalysed by pyruvate, orthophosphate dikinase: AYR62_01925.
  Phosphoenolpyruvate => Pyruvate. ATP + Pyruvate <=> ADP + Phosphoenolpyruvate (R00200, EC 2.7.1.40). Catalysed by pyruvate kinase: AYR62_05845.
  Pyruvate => Acetyl phosphate. Pyruvate + Orthophosphate + Oxygen <=> Acetyl phosphate + Hydrogen peroxide + CO2 (R00207, EC 1.2.3.3). Catalysed by pyruvate oxidase: AYR62_08945, AYR62_14005.
  Acetyl phosphate => Acetate. Acetyl phosphate + H2O <=> Acetate + Orthophosphate (R00317, EC 3.6.1.7). Catalysed by acylphosphatase: AYR62_01580, AYR62_07045.
  Acetyl-CoA => Acetoacetyl-CoA. 2 Acetyl-CoA <=> CoA + Acetoacetyl-CoA (R00238, EC 2.3.1.9). Catalysed by acetyl-CoA C-acetyltransferase: AYR62_14420.
  Acetyl-CoA => Malonyl-CoA. ATP + Acetyl-CoA + HCO3- <=> ADP + Orthophosphate + Malonyl-CoA (R00742, EC 6.4.1.2). Catalysed by acetyl-CoA carboxylase, biotin carboxylase subunit: AYR62_06860; acetyl-CoA carboxylase carboxyl transferase subunit alpha: AYR62_06850; acetyl-CoA carboxylase carboxyl transferase subunit beta: AYR62_06855; acetyl-CoA carboxylase biotin carboxyl carrier protein: AYR62_06870.
  Acetyl-CoA => alpha-Isopropylmalate. alpha-Isopropylmalate + CoA <=> Acetyl-CoA + 3-Methyl-2-oxobutanoic acid + H2O (R01213, EC 2.3.3.13). Catalysed by 2-isopropylmalate synthase: AYR62_11040.
  (R)-Lactate <=> Pyruvate. (R)-Lactate + NAD+ <=> Pyruvate + NADH + H+ (R00704, EC 1.1.1.28). Catalysed by D-lactate dehydrogenase: AYR62_10430, AYR62_10875, AYR62_04920, AYR62_08260.
  Phosphoenolpyruvate => Pyruvate. Nucleoside triphosphate + Pyruvate <=> NDP + Phosphoenolpyruvate (R02320, EC 2.7.1.40). Catalysed by pyruvate kinase: AYR62_05845.
  (S)-Malate <=> Fumarate. (S)-Malate <=> Fumarate + H2O (R01082, EC 4.2.1.2). Catalysed by fumarate hydratase, class II: AYR62_15510.
  (S)-Malate => (S)-Lactate. (S)-Malate <=> (S)-Lactate + CO2 (R11074, EC 4.1.1.101). Catalysed by malolactic enzyme: AYR62_11485.
  (S)-Lactate <=> Pyruvate. (S)-Lactate + NAD+ <=> Pyruvate + NADH + H+ (R00703, EC 1.1.1.27). Catalysed by L-lactate dehydrogenase: AYR62_00915, AYR62_02410.
  (S)-Lactate <=> (R)-Lactate (R01450, EC 5.1.2.1). Catalysed by lactate racemase: AYR62_03140.
  Acetaldehyde <=> Acetyl-CoA. Acetaldehyde + CoA + NAD+ <=> Acetyl-CoA + NADH + H+ (R00228, EC 1.2.1.10). Catalysed by acetaldehyde dehydrogenase / alcohol dehydrogenase: AYR62_12510.
  Ethanol <=> Acetaldehyde. Ethanol + NAD+ <=> Acetaldehyde + NADH + H+ (R00754, EC 1.1.1.1). Catalysed by acetaldehyde dehydrogenase / alcohol dehydrogenase: AYR62_12510; alcohol dehydrogenase, propanol-preferring: AYR62_14205, AYR62_14260, AYR62_03105, AYR62_06015, AYR62_07070.
  Methylglyoxal => Pyruvate. Methylglyoxal + NAD+ + H2O <=> Pyruvate + NADH + H+ (R00203, EC 1.2.1.22). Catalysed by lactaldehyde dehydrogenase / glycolaldehyde dehydrogenase: AYR62_03655.
  (S)-Lactaldehyde => (S)-Lactate. (S)-Lactaldehyde + NAD+ + H2O <=> (S)-Lactate + NADH + H+ (R01446, EC 1.2.1.22). Catalysed by lactaldehyde dehydrogenase / glycolaldehyde dehydrogenase: AYR62_03655.

Compounds on the reference map, across all species
Pyruvate; Acetyl-CoA; Acetate; Oxaloacetate; Succinate; Formate; Thiamin diphosphate; Phosphoenolpyruvate; Malonyl-CoA; Acetaldehyde; Fumarate; (S)-Malate; (S)-Lactate; Acetyl phosphate; (R)-Lactate; Acetoacetyl-CoA; (S)-Lactaldehyde; Ethanol; Methylglyoxal; (R)-Lactaldehyde; (R)-2-Hydroxybutane-1,2,4-tricarboxylate; (R)-2-Ethylmalate; alpha-Isopropylmalate; Acetylenedicarboxylate; (R)-S-Lactoylglutathione; 2-Hydroxyethylenedicarboxylate; 2-(alpha-Hydroxyethyl)thiamine diphosphate; Acetyl adenylate; 2-Propylmalate; Enzyme N6-(lipoyl)lysine; Enzyme N6-(dihydrolipoyl)lysine; [Dihydrolipoyllysine-residue acetyltransferase] S-acetyldihydrolipoyllysine

Modules complete in this genome
  Phosphate acetyltransferase-acetate kinase pathway, acetyl-CoA => acetate (M00579)
  Pyruvate oxidation, pyruvate => acetyl-CoA (M00307)

Related pathways
  Glycolysis / Gluconeogenesis; Citrate cycle (TCA cycle); Fatty acid biosynthesis; Alanine, aspartate and glutamate metabolism; Glycine, serine and threonine metabolism; Valine, leucine and isoleucine biosynthesis; Lysine biosynthesis; Glyoxylate and dicarboxylate metabolism; Propanoate metabolism; Butanoate metabolism; Nicotinate and nicotinamide metabolism
